Folate biosynthesis in Helicobacter saguini MIT 97 6194
Subsystem of EMBL GEMs Helicobacter saguini MIT 97 6194, a genome-scale metabolic model of Helicobacter saguini MIT 97 6194. It holds 3 reactions and 2 genes.
The model file names no subsystems; reactions are grouped by the subsystem or pathway that their identifiers have in BiGG, VMH, KEGG or MetaCyc, so a group may be only a fragment of its pathway.

1. Dihydroneopterin aldolase
   Dihydroneopterin -> Glycolaldehyde + 2 Amino 4 hydroxy 6 hydroxymethyl 7 8 dihydropteridine  (cytosol)

2. Dihydropteroate synthase
   4-Aminobenzoate + 2 Amino 4 hydroxy 6 hydroxymethyl 7 8 dihydropteridine -> Dihydropteroate + H2O  (cytosol)
   Genes: WP_034571996.1

3. PABB, EC 2.6.1.85
   Chorismate + Ammonium -> 4-amino-4-deoxychorismate + H2O  (cytosol)
   Genes: WP_052062743.1

Genes: WP_034571996.1, WP_052062743.1